Citrate cycle (TCA cycle) - Stutzerimonas zhaodongensis
KEGG pathway pzd00020
Organism: Stutzerimonas zhaodongensis (Prokaryotes > Bacteria > other Gammaproteobacteria > Stutzerimonas)
Genes are placed on KEGG's reference pathway by orthology. The organism may not use every step.
Class: Metabolism > Carbohydrate metabolism

The citrate cycle (TCA cycle, Krebs cycle) is an important aerobic pathway for the final steps of the oxidation of carbohydrates and fatty acids. The cycle starts with acetyl-CoA, the activated form of acetate, derived from glycolysis and pyruvate oxidation for carbohydrates and from beta oxidation of fatty acids. The two-carbon acetyl group in acetyl-CoA is transferred to the four-carbon compound of oxaloacetate to form the six-carbon compound of citrate. In a series of reactions two carbons in citrate are oxidized to CO2 and the reaction pathway supplies NADH for use in the oxidative phosphorylation and other metabolic processes. The pathway also supplies important precursor metabolites including 2-oxoglutarate. At the end of the cycle the remaining four-carbon part is transformed back to oxaloacetate. According to the genome sequence data, many organisms seem to lack genes for the full cycle, but contain genes for specific segments.

[Citrate cycle (TCA cycle, Krebs cycle) (module M00009, complete in this genome)]
1. Acetyl-CoA + Oxaloacetate <=> Citrate. Citrate + CoA <=> Acetyl-CoA + H2O + Oxaloacetate (R00351, EC 2.3.3.1, 2.3.3.5). Catalysed by citrate synthase: gltA (KQ248_13770); 2-methylcitrate synthase: prpC (KQ248_14075).
2. Citrate <=> Isocitrate. Citrate <=> cis-Aconitate + H2O (R01325, EC 4.2.1.3). Catalysed by aconitate hydratase: acnA (KQ248_16725); aconitate hydratase 2 / 2-methylisocitrate dehydratase: acnB (KQ248_16210). Then: Isocitrate <=> cis-Aconitate + H2O (R01900, EC 4.2.1.3). Catalysed by aconitate hydratase: acnA; aconitate hydratase 2 / 2-methylisocitrate dehydratase: acnB. Alternatively: Citrate <=> Isocitrate (R01324, EC 4.2.1.3). Catalysed by aconitate hydratase: acnA; aconitate hydratase 2 / 2-methylisocitrate dehydratase: acnB.
3. Isocitrate => 2-Oxoglutarate. Isocitrate + NADP+ <=> Oxalosuccinate + NADPH + H+ (R01899, EC 1.1.1.42). Catalysed by isocitrate dehydrogenase: KQ248_14175, icd (KQ248_14180). Then: Oxalosuccinate <=> 2-Oxoglutarate + CO2 (R00268, EC 1.1.1.42). Catalysed by isocitrate dehydrogenase: KQ248_14175, icd. Alternatively: Isocitrate + NADP+ <=> 2-Oxoglutarate + CO2 + NADPH + H+ (R00267, EC 1.1.1.42). Catalysed by isocitrate dehydrogenase: KQ248_14175, icd.
4. 2-Oxoglutarate + Enzyme N6-(lipoyl)lysine => [Dihydrolipoyllysine-residue succinyltransferase] S-succinyldihydrolipoyllysine. 2-Oxoglutarate + Thiamin diphosphate <=> 3-Carboxy-1-hydroxypropyl-ThPP + CO2 (R00621, EC 1.2.4.2). Catalysed by 2-oxoglutarate dehydrogenase E1 component: KQ248_13795. Then: 3-Carboxy-1-hydroxypropyl-ThPP + Enzyme N6-(lipoyl)lysine <=> [Dihydrolipoyllysine-residue succinyltransferase] S-succinyldihydrolipoyllysine + Thiamin diphosphate (R03316, EC 1.2.4.2). Catalysed by 2-oxoglutarate dehydrogenase E1 component: KQ248_13795. Alternatively: 2-Oxoglutarate + Enzyme N6-(lipoyl)lysine <=> [Dihydrolipoyllysine-residue succinyltransferase] S-succinyldihydrolipoyllysine + CO2 (R01700, EC 1.2.4.2). Catalysed by 2-oxoglutarate dehydrogenase E1 component: KQ248_13795.
5. [Dihydrolipoyllysine-residue succinyltransferase] S-succinyldihydrolipoyllysine <=> Succinyl-CoA + Enzyme N6-(dihydrolipoyl)lysine. Succinyl-CoA + Enzyme N6-(dihydrolipoyl)lysine <=> CoA + [Dihydrolipoyllysine-residue succinyltransferase] S-succinyldihydrolipoyllysine (R02570, EC 2.3.1.61). Catalysed by 2-oxoglutarate dehydrogenase E2 component (dihydrolipoamide succinyltransferase): odhB (KQ248_13800).
6. Enzyme N6-(dihydrolipoyl)lysine <=> Enzyme N6-(lipoyl)lysine. Enzyme N6-(dihydrolipoyl)lysine + NAD+ <=> Enzyme N6-(lipoyl)lysine + NADH + H+ (R07618, EC 1.8.1.4). Catalysed by dihydrolipoyl dehydrogenase: lpdA (KQ248_13805).
7. Succinyl-CoA <=> Succinate. ATP + Succinate + CoA <=> ADP + Orthophosphate + Succinyl-CoA (R00405, EC 6.2.1.5). Catalysed by succinyl-CoA synthetase alpha subunit: sucD (KQ248_13815); succinyl-CoA synthetase beta subunit: sucC (KQ248_13810). Alternatively: Succinyl-CoA + Acetate <=> Acetyl-CoA + Succinate (R10343, EC 2.8.3.18). Catalysed by succinyl-CoA:acetate CoA-transferase: KQ248_18895.
8. Succinate <=> Fumarate. Quinone + Succinate <=> Hydroquinone + Fumarate (R02164, EC 1.3.5.1). Catalysed by succinate dehydrogenase flavoprotein subunit: sdhA (KQ248_13785); succinate dehydrogenase iron-sulfur subunit: KQ248_13790; succinate dehydrogenase cytochrome b subunit: sdhC (KQ248_13775); succinate dehydrogenase membrane anchor subunit: sdhD (KQ248_13780).
9. Fumarate <=> (S)-Malate. (S)-Malate <=> Fumarate + H2O (R01082, EC 4.2.1.2). Catalysed by fumarate hydratase, class I: KQ248_21060; fumarate hydratase, class II: KQ248_17815.
10. (S)-Malate => Oxaloacetate. (S)-Malate + Quinone <=> Oxaloacetate + Hydroquinone (R00361, EC 1.1.5.4). Catalysed by malate dehydrogenase (quinone): mqo (KQ248_21265).

[Pyruvate oxidation, pyruvate => acetyl-CoA (module M00307, complete in this genome)]
1. Pyruvate + Thiamin diphosphate => 2-(alpha-Hydroxyethyl)thiamine diphosphate. Pyruvate + Thiamin diphosphate <=> 2-(alpha-Hydroxyethyl)thiamine diphosphate + CO2 (R00014, EC 1.2.4.1). Catalysed by pyruvate dehydrogenase E1 component: aceE (KQ248_07215).
2. 2-(alpha-Hydroxyethyl)thiamine diphosphate + Enzyme N6-(lipoyl)lysine <=> [Dihydrolipoyllysine-residue acetyltransferase] S-acetyldihydrolipoyllysine + Thiamin diphosphate (R03270, EC 1.2.4.1). Catalysed by pyruvate dehydrogenase E1 component: aceE.
3. [Dihydrolipoyllysine-residue acetyltransferase] S-acetyldihydrolipoyllysine <=> Acetyl-CoA + Enzyme N6-(dihydrolipoyl)lysine. Acetyl-CoA + Enzyme N6-(dihydrolipoyl)lysine <=> CoA + [Dihydrolipoyllysine-residue acetyltransferase] S-acetyldihydrolipoyllysine (R02569, EC 2.3.1.12). Catalysed by pyruvate dehydrogenase E2 component (dihydrolipoyllysine-residue acetyltransferase): aceF (KQ248_07210).
Alternative to steps 1-3: Pyruvate => Acetyl-CoA. Pyruvate + CoA + NAD+ <=> Acetyl-CoA + CO2 + NADH + H+ (R00209, EC 1.2.1.104). Catalysed by pyruvate dehydrogenase E1 component: aceE; dihydrolipoyl dehydrogenase: lpdA; pyruvate dehydrogenase E2 component (dihydrolipoyllysine-residue acetyltransferase): aceF.
4. Enzyme N6-(dihydrolipoyl)lysine <=> Enzyme N6-(lipoyl)lysine. Reaction R07618 (lpdA), as in step 6 of module M00009.

[Further reactions]
Oxaloacetate => Phosphoenolpyruvate. ATP + Oxaloacetate <=> ADP + Phosphoenolpyruvate + CO2 (R00341, EC 4.1.1.49). Catalysed by phosphoenolpyruvate carboxykinase (ATP): KQ248_05570.
Pyruvate => Oxaloacetate. ATP + Pyruvate + HCO3- <=> ADP + Orthophosphate + Oxaloacetate (R00344, EC 6.4.1.1). Catalysed by pyruvate carboxylase subunit A: KQ248_02760; pyruvate carboxylase subunit B: oadA (KQ248_02755).

[Compounds on the reference map, across all species]
Pyruvate; Acetyl-CoA; 2-Oxoglutarate; Oxaloacetate; Succinate; Thiamin diphosphate; Phosphoenolpyruvate; Succinyl-CoA; Fumarate; (S)-Malate; Citrate; Isocitrate; cis-Aconitate; 2-(alpha-Hydroxyethyl)thiamine diphosphate; Oxalosuccinate; 3-Carboxy-1-hydroxypropyl-ThPP; Enzyme N6-(lipoyl)lysine; Enzyme N6-(dihydrolipoyl)lysine; [Dihydrolipoyllysine-residue succinyltransferase] S-succinyldihydrolipoyllysine; [Dihydrolipoyllysine-residue acetyltransferase] S-acetyldihydrolipoyllysine

[Modules complete in this genome]
Citrate cycle, first carbon oxidation, oxaloacetate => 2-oxoglutarate (M00010)
Citrate cycle, second carbon oxidation, 2-oxoglutarate => oxaloacetate (M00011)
Gluconeogenesis, oxaloacetate => fructose-6P (M00003)
Citrate cycle (TCA cycle, Krebs cycle) (M00009)
Pyruvate oxidation, pyruvate => acetyl-CoA (M00307)
Methylcitrate cycle (M00982)

[Related pathways]
Glycolysis / Gluconeogenesis; Ascorbate and aldarate metabolism; Fatty acid biosynthesis; Fatty acid degradation; Oxidative phosphorylation; Arginine biosynthesis; Alanine, aspartate and glutamate metabolism; Valine, leucine and isoleucine degradation; Tyrosine metabolism; D-Amino acid metabolism; Glyoxylate and dicarboxylate metabolism
